A KEGG organism pathway
Organism: Alosa sapidissima (American shad) (Eukaryotes > Animals > Fishes > other Teleostei)
The steps and any description are KEGG's general ones. This genome's genes are matched to them by orthology.

Interactions and regulation (reference wiring, genes placed by orthology):
- Key: -> activation, -| inhibition, => induced expression, =| repressed expression, --- binding, -+- dissociation, ..> indirect effect, -/- lost interaction, ... state change.
- amfrb/amfra -> the complex of uba52 group (uba52, rps27a, ubc, ubb) + mfn1a group (mfn1a, mfn2, rhot1a, rhot1b, rhot2, fkbp8, fkbp16, tomm70, 121678383 [MFN1]) (ubiquitination)
- smurf1/smurf2/121718176 [SMURF] -> the complex of uba52 group + mfn1a group (ubiquitination)
- traf2b/traf2a/121680047 [TRAF2] -> the complex of uba52 group + mfn1a group (ubiquitination)
- marchf5l/marchf5 -> the complex of uba52 group + mfn1a group (ubiquitination)
- the complex of pink1 + tomm40l/tomm40/si:dkey-71l1.1 + tomm70 + tomm20a/tomm20b + tomm7 -> siah1; arih1/121681767 [ARIH1]; becn1
- the complex of pink1 + tomm40l/tomm40/si:dkey-71l1.1 + tomm70 + tomm20a/tomm20b + tomm7 -> prkn (phosphorylation)
- arih1/121681767 [ARIH1] -> the complex of uba52 group + mfn1a group (ubiquitination)
- siah1 -> the complex of uba52 group + mfn1a group (ubiquitination)
- prkn -> the complex of uba52 group + mfn1a group (ubiquitination)
- prkn -| mfn2
- mfn2 --- opa1
- pink1 -> bcl2l1 (phosphorylation)
- bcl2l1 -| pgam5
- pgam5 -| fundc1 (dephosphorylation)
- fundc1 --- gabarapl2 group (gabarapl2, map1lc3cl, map1lc3a, map1lc3c, map1lc3b, 121682200 [GABARAP], 121689787 [GABARAP], 121708747 [GABARAP], zgc:92606)
- huwe1 -> the complex of uba52 group + mfn1a group (ubiquitination)
- mul3/mul2/mul1 -> the complex of uba52 group + mfn1a group (ubiquitination)
- tbk1 -> sqstm1; calcoco2; optn (phosphorylation)
- calcoco2 --- gabarapl2 group
- sqstm1 --- gabarapl2 group
- optn --- gabarapl2 group
- usp8 -> prkn
- 121697311 [USP15] -| mfn1a group
- mfn1a group --- tax1bp1a/tax1bp1b; sqstm1; calcoco2; optn; nbr1a/nbr1b
- tax1bp1a/tax1bp1b --- gabarapl2 group
- nbr1a/nbr1b --- gabarapl2 group
- usp30 -| mfn1a group
- csnk2a2a group (csnk2a2a, csnk2a1, csnk2b, zgc:86598, 121706387 [CSNK2A]) -| fundc1 (phosphorylation)
- src/121706385 [SRC] -| fundc1 (phosphorylation)
- ulk1b/ulk1a -> fundc1; bnip3/zgc:73226; bnip3lb/bnip3la (phosphorylation)
- bnip3lb/bnip3la --- gabarapl2 group
- bnip3/zgc:73226 --- gabarapl2 group
- eif2ak3 -> eif2s1b (phosphorylation)
- eif2s1b -> atf4b/atf4a
- atf4b/atf4a => prkn
- hrasa group (hrasa, kras, nras, mrasb, rras2, rras, 121681466 [HRAS], zgc:55558) -> hif1al/hif1ab/121692826 [HIF1A] (indirect effect)
- hif1al/hif1ab/121692826 [HIF1A] => bnip3/zgc:73226; bnip3lb/bnip3la
- mapk10 group (mapk10, mapk8a, mapk8b, mapk9, 121694094 [JNK]) -> jun/june/121704186 [JUN] (phosphorylation)
- fkbp8/fkbp16 --- gabarapl2 group
- mul3/mul2/mul1 --- gabarapl2 group
- samm50l/samm50 --- gabarapl2 group
- phb2b/phb2a --- gabarapl2 group
- nlrx1 --- gabarapl2 group
- mtx1b group (mtx1b, mtx2, mtx3, mtx1a) --- gabarapl2 group
- sp1 => bnip3lb/bnip3la
- tp53/121690445 [TP53] => bnip3lb/bnip3la
- rabgef1l/121709066 [RABGEF1]/121715259 [RABGEF1] -> rab5aa group (rab5aa, rab5ab, 121706766 [RAB5B], 121705449 [RAB5C])
- the complex of mon1a/mon1ba + ccz1 -> rab7a group (rab7a, rab7b, zgc:100918, si:dkey-13a21.4)
- prkn -> mitfa/121714218 [MITF]; tfe3b/tfe3a (indirect effect)
- fis1 -> tbc1d15 group (tbc1d15, tbc1d17, 121698179 [TBC1D15], si:dkey-238d18.4)
- tbc1d15 group -> rab7a group

Genes:
- 121681466: GTPase HRas [K02833]
- hrasa (121723566): GTPase HRas [K02833]
- uba52 (121678582): ubiquitin-large subunit ribosomal protein L40e [K02927]
- rps27a (121684881): ubiquitin-small subunit ribosomal protein S27Ae [K02977]
- csnk2a2a (121681587): (RefSeq) casein kinase 2, alpha prime polypeptide a isoform X1 [K03097; EC 2.7.11.1]
- zgc:86598 (121695298): (RefSeq) STKc_CK2_alpha domain-containing protein isoform X1 [K03097; EC 2.7.11.1]
- 121706387: casein kinase II subunit alpha [K03097; EC 2.7.11.1]
- csnk2a1 (121720605): (RefSeq) casein kinase II subunit alpha [K03097; EC 2.7.11.1]
- csnk2b (121695969): casein kinase II subunit beta [K03115]
- 121680047: TNF receptor-associated factor 2 [K03173; EC 2.3.2.27]
- traf2b (121680360): (RefSeq) TNF receptor-associated factor 2 isoform X1 [K03173; EC 2.3.2.27]
- traf2a (121714843): (RefSeq) TNF receptor-associated factor 2 [K03173; EC 2.3.2.27]
- eif2s1b (121711361): translation initiation factor 2 subunit 1 [K03237]
- atf4b (121705846): cyclic AMP-dependent transcription factor ATF-4 [K04374]
- atf4a (121718204): cyclic AMP-dependent transcription factor ATF-4 [K04374]
- mapk10 (121680311): (RefSeq) mitogen-activated protein kinase 10 isoform X1 [K04440; EC 2.7.11.24]
- mapk8a (121685064): (RefSeq) LOW QUALITY PROTEIN: mitogen-activated protein kinase 8 [K04440; EC 2.7.11.24]
- 121694094: mitogen-activated protein kinase 9-like isoform X1 [K04440; EC 2.7.11.24]
- mapk8b (121705182): (RefSeq) mitogen-activated protein kinase 8 isoform X1 [K04440; EC 2.7.11.24]
- mapk9 (121710097): (RefSeq) mitogen-activated protein kinase 9 isoform X1 [K04440; EC 2.7.11.24]
- jun (121677694): transcription factor AP-1 [K04448]
- june (121680164): transcription factor AP-1 [K04448]
- 121704186: transcription factor AP-1 [K04448]
- 121690445: tumor protein p53 [K04451]
- tp53 (121708744): tumor protein p53 [K04451]
- siah1 (121723278): (RefSeq) LOW QUALITY PROTEIN: E3 ubiquitin-protein ligase Siah1 [K04506; EC 2.3.2.27]
- prkn (121685081): (RefSeq) E3 ubiquitin-protein ligase parkin [K04556; EC 2.3.2.31]
- bcl2l1 (121713799): (RefSeq) bcl-2-like protein 1 [K04570]
- smurf1 (121705270): (RefSeq) E3 ubiquitin-protein ligase SMURF1 isoform X1 [K04678; EC 2.3.2.26]
- smurf2 (121706192): (RefSeq) E3 ubiquitin-protein ligase SMURF2 [K04678; EC 2.3.2.26]
- 121718176: LOW QUALITY PROTEIN: E3 ubiquitin-protein ligase SMURF2-like [K04678; EC 2.3.2.26]
- sp1 (121707897): transcription factor Sp1 [K04684]
- tbk1 (121697367): (RefSeq) serine\/threonine-protein kinase TBK1 [K05410; EC 2.7.11.10]
- pink1 (121713946): (RefSeq) serine\/threonine-protein kinase PINK1, mitochondrial isoform X1 [K05688; EC 2.7.11.1]
- 121706385: proto-oncogene tyrosine-protein kinase Src-like isoform X1 [K05704; EC 2.7.10.2]
- src (121713857): (RefSeq) proto-oncogene tyrosine-protein kinase Src isoform X1 [K05704; EC 2.7.10.2]
- mfn2 (121713148): mitofusin 2 [K06030; EC 3.6.5.-]
- samm50l (121697111): (RefSeq) sorting and assembly machinery component 50 homolog B [K07277]
- samm50 (121723994): (RefSeq) sorting and assembly machinery component 50 homolog A [K07277]
- zgc:55558 (121705586): zgc:55558 [K07827]
- kras (121723475): GTPase KRas isoform X1 [K07827]
- nras (121713680): GTPase NRas [K07828]
- rras2 (121681906): Ras-related protein R-Ras2 [K07830]
- rras (121705812): Ras-related protein R-Ras2 [K07830]
- mrasb (121698122): Ras-related protein M-Ras [K07831]
- rhot1a (121705050): mitochondrial Rho GTPase 1 [K07870; EC 3.6.5.-]
- rhot1b (121719247): mitochondrial Rho GTPase 1 [K07870; EC 3.6.5.-]
- rhot2 (121699949): mitochondrial Rho GTPase 2 [K07871; EC 3.6.5.-]
- rab5aa (121695818): Ras-related protein Rab-5A [K07887]
- rab5ab (121720915): Ras-related protein Rab-5A [K07887]
- 121706766: Ras-related protein Rab-5B [K07888]
- 121705449: ras-related protein Rab-5C [K07889]
- zgc:100918 (121679986): (RefSeq) ras-related protein rab7 [K07897; EC 3.6.5.2]
- si:dkey-13a21.4 (121706636): (RefSeq) ras-related protein Rab-7a isoform X1 [K07897; EC 3.6.5.2]
- rab7a (121707065): (RefSeq) ras-related protein Rab-7a [K07897; EC 3.6.5.2]
- rab7b (121714772): (RefSeq) ras-related protein Rab-7b [K07897; EC 3.6.5.2]
- hif1al (121683559): hypoxia-inducible factor 1 alpha [K08268]
- 121692826: hypoxia-inducible factor 1 alpha [K08268]
- hif1ab (121711348): hypoxia-inducible factor 1 alpha [K08268]
- becn1 (121705370): beclin [K08334]
- 121682200: GABA(A) receptor-associated protein [K08341]
- 121689787: GABA(A) receptor-associated protein [K08341]
- 121708747: GABA(A) receptor-associated protein [K08341]
- zgc:92606 (121720010): GABA(A) receptor-associated protein [K08341]
- gabarapl2 (121724235): GABA(A) receptor-associated protein [K08341]
- ubc (121679689): ubiquitin B/C [K08770]
- ubb (121708477): ubiquitin B/C [K08770]
- eif2ak3 (121693165): (RefSeq) eukaryotic translation initiation factor 2-alpha kinase 3 isoform X1 [K08860; EC 2.7.11.1]
- tfe3b (121707122): transcription factor E3 [K09105]
- tfe3a (121713326): transcription factor E3 [K09105]
- foxo3a (121692892): forkhead box protein O3 [K09408]
- foxo3b (121712097): forkhead box protein O3 [K09408]
- mitfa (121707097): microphthalmia-associated transcription factor [K09455]
- 121714218: microphthalmia-associated transcription factor [K09455]
- fkbp8 (121678196): (RefSeq) peptidyl-prolyl cis-trans isomerase FKBP8 [K09574; EC 5.2.1.8]
- fkbp16 (121724096): (RefSeq) FKBP prolyl isomerase 16 [K09574; EC 5.2.1.8]
- map1lc3cl (121694752): microtubule-associated protein 1 light chain [K10435]
- map1lc3a (121706967): microtubule-associated protein 1 light chain [K10435]
- map1lc3c (121718359): microtubule-associated protein 1 light chain [K10435]
- map1lc3b (121724266): microtubule-associated protein 1 light chain [K10435]
- huwe1 (121712769): (RefSeq) E3 ubiquitin-protein ligase HUWE1 isoform X1 [K10592; EC 2.3.2.26]
- amfrb (121681162): (RefSeq) E3 ubiquitin-protein ligase AMFR [K10636; EC 2.3.2.36]
- amfra (121723942): (RefSeq) autocrine motility factor receptor a isoform X1 [K10636; EC 2.3.2.36]
- marchf5l (121679703): (RefSeq) E3 ubiquitin-protein ligase MARCHF5 isoform X1 [K10660; EC 2.3.2.27]
- marchf5 (121685307): (RefSeq) E3 ubiquitin-protein ligase MARCH5 isoform X1 [K10660; EC 2.3.2.27]
- tomm40l (121695723): (RefSeq) mitochondrial import receptor subunit TOM40B [K11518]
- si:dkey-71l1.1 (121708610): (RefSeq) mitochondrial import receptor subunit TOM40B [K11518]
- tomm40 (121720228): (RefSeq) mitochondrial import receptor subunit TOM40 homolog [K11518]
- usp8 (121681259): (RefSeq) ubiquitin carboxyl-terminal hydrolase 8 [K11839; EC 3.4.19.12]
- usp30 (121715561): (RefSeq) ubiquitin carboxyl-terminal hydrolase 30 [K11851; EC 3.4.19.12]
- 121681767: E3 ubiquitin-protein ligase arih1 isoform X1 [K11968; EC 2.3.2.31]
- arih1 (121723984): (RefSeq) E3 ubiquitin-protein ligase arih1 isoform X1 [K11968; EC 2.3.2.31]
- nlrx1 (121688860): NLR family member X1 [K12653]
- vcp (121715108): transitional endoplasmic reticulum ATPase isoform X1 [K13525]
- sqstm1 (121694975): sequestosome 1 [K14381]
- zgc:73226 (121679619): (RefSeq) BCL2\/adenovirus E1B 19 kDa protein-interacting protein 3 [K15464]
- bnip3 (121700040): (RefSeq) BCL2\/adenovirus E1B 19 kDa protein-interacting protein 3 [K15464]
- bnip3lb (121679565): (RefSeq) BCL2 interacting protein 3 like b [K15465]
- bnip3la (121715043): (RefSeq) BCL2 interacting protein 3 like a [K15465]
- pgam5 (121715963): (RefSeq) serine\/threonine-protein phosphatase PGAM5, mitochondrial isoform X1 [K15637; EC 3.1.3.16]
- mul3 (121707502): mitochondrial ubiquitin ligase activator of nfkb 1-A isoform X1 [K15688; EC 2.3.2.27]
- mul2 (121713055): (RefSeq) mitochondrial ubiquitin ligase activator of nfkb 1-A [K15688; EC 2.3.2.27]
- mul1 (121713966): (RefSeq) mitochondrial ubiquitin ligase activator of NFKB 1 [K15688; EC 2.3.2.27]
- opa1 (121677699): (RefSeq) dynamin-like 120 kDa protein, mitochondrial isoform X1 [K17079; EC 3.6.5.5]
- phb2b (121677647): prohibitin 2 [K17081]
- phb2a (121719292): prohibitin 2 [K17081]
- tomm70 (121677528): (RefSeq) mitochondrial import receptor subunit TOM70 [K17768]
- tomm20a (121685727): (RefSeq) translocase of outer mitochondrial membrane 20 [K17770]
- tomm20b (121718360): (RefSeq) mitochondrial import receptor subunit TOM20 homolog B [K17770]
- tomm7 (121696004): (RefSeq) mitochondrial import receptor subunit TOM7 homolog [K17771]
- mtx1b (121696034): metaxin [K17776]
- mtx2 (121698620): metaxin [K17776]
- mtx3 (121715074): metaxin [K17776]
- mtx1a (121720439): metaxin [K17776]
- atg9a (121698463): autophagy-related protein 9 [K17907]
- atg9b (121723544): autophagy-related protein 9 [K17907]
- fis1 (121690407): mitochondrial fission 1 protein [K17969]
- fundc1 (121704100): FUN14 domain-containing protein 1 [K17986]
- nbr1a (121699964): next to BRCA1 gene 1 protein [K17987]
- nbr1b (121706261): next to BRCA1 gene 1 protein [K17987]
- tbc1d17 (121705856): TBC1 domain family member 17 [K19945]
- optn (121697336): optineurin [K19946]
- rabgef1l (121683191): Rab5 GDP/GTP exchange factor [K20131]
- 121709066: Rab5 GDP/GTP exchange factor [K20131]
- 121715259: Rab5 GDP/GTP exchange factor [K20131]
- 121698179: TBC1 domain family member 15 [K20168]
- si:dkey-238d18.4 (121720072): TBC1 domain family member 15 [K20168]
- tbc1d15 (121724449): TBC1 domain family member 15 [K20168]
- mon1a (121706661): vacuolar fusion protein MON1 [K20195]
- mon1ba (121712973): vacuolar fusion protein MON1 [K20195]
- 121697311: ubiquitin carboxyl-terminal hydrolase 15-like isoform X1 [K21343; EC 3.4.19.12]
- tax1bp1a (121695552): Tax1-binding protein 1 [K21347]
- tax1bp1b (121720330): Tax1-binding protein 1 [K21347]
- calcoco2 (121700665): calcium-binding and coiled-coil domain-containing protein 2 [K21348]
- 121678383: mitofusin 1 [K21356; EC 3.6.5.-]
- mfn1a (121696114): mitofusin 1 [K21356; EC 3.6.5.-]
- ulk1b (121680686): (RefSeq) serine\/threonine-protein kinase ULK1 isoform X1 [K21357; EC 2.7.11.1]
- ulk1a (121716179): (RefSeq) serine\/threonine-protein kinase ULK1a isoform X1 [K21357; EC 2.7.11.1]
- ccz1 (121700348): vacuolar fusion protein CCZ1, animal type [K27045]

Name of this pathway: Mitophagy - animal - Alosa sapidissima (American shad)
KEGG pathway asad04137
Class: Cellular Processes > Transport and catabolism

Mitochondria act as the energy powerhouse of the cell, and are essential for eukaryotic cells to grow and function normally. However, deleterious byproducts of oxidative phosphorylation process called reactive oxidative species (ROS) lead to mitochondrial dysfunction. If the damage is too excessive to be repaired, such mitochondria are selectively recognized and targeted for degradation by a specific mode of autophagy, termed mitophagy. The loss of the mitochondrial membrane potential can induce mitophagy, involving the kinase PINK1 and the E3 ligase Parkin. PINK1 serves as the sensor for the mitochondrial depolarization and recruits Parkin, followed by ubiquitin-dependent recruitment of mitophagy receptors. There are also several PINK1/Parkin-independent mitophagy pathways, in which a group of LIR-containing receptors are required in response to different stimuli. Mitophagy contributes to the maintenance of a healthy mitochondrial network and the prevention of programmed cell death.
